Protein sumoylation in Setaria viridis

Class: Protein modification. Proteins placed by automatic annotation (unreviewed entries).

Other members. Genes: SEVIR_8G001900v2 (A0A4U6TA61), SEVIR_7G340480v2 (A0A4U6UC69), SEVIR_3G047200v2 (A0A4U6V5I4), SEVIR_3G149100v2 (A0A4U6VN53), SEVIR_2G382600v2 (A0A4U6W0Y5)
